# Inositol phosphate metabolism - Mucilaginibacter aureus
KEGG pathway maue00562
Organism: Mucilaginibacter aureus (Prokaryotes > Bacteria > Bacteroidota > Mucilaginibacter)
Projected from a reference pathway through KEGG orthologs, so not all of it need apply to this organism.
Only part of this genome's gene assignments is listed here.
Class: Metabolism > Carbohydrate metabolism

Reactions:
  Glycerone phosphate => D-Glyceraldehyde 3-phosphate. D-Glyceraldehyde 3-phosphate <=> Glycerone phosphate (R01015, EC 5.3.1.1). Catalysed by triosephosphate isomerase (TIM): tpiA (ACFGVR_14170).
